Lysine biosynthesis in Acetilactobacillus jinshanensis HSLZ-75

Genome GCF_004359375.1 (Bacilli); 8 of 12 orthologous groups present.

- MetL1, Aspartate kinase (COG0527; EC 2.7.2.4): ELX58_RS03180 (WP_133442567.1, 455 aa)
  L-aspartate + ATP = 4-phospho-L-aspartate + ADP
- Asd, Aspartate-semialdehyde dehydrogenase (COG0136; EC 1.2.1.11): ELX58_RS03185 (WP_133441717.1, 365 aa)
  L-aspartate 4-semialdehyde + phosphate + NADP(+) = 4-phospho-L-aspartate + NADPH + H(+)
- DapA, 4-hydroxy-tetrahydrodipicolinate synthase (COG0329; EC 4.3.3.7): ELX58_RS03195 (WP_133441719.1, 304 aa)
  L-aspartate 4-semialdehyde + pyruvate = (2S,4S)-4-hydroxy-2,3,4,5-tetrahydrodipicolinate + H2O + H(+)
- DapB, 4-hydroxy-tetrahydrodipicolinate reductase (COG0289; EC 1.17.1.8): ELX58_RS03190 (WP_133441718.1, 259 aa)
  (1) (S)-2,3,4,5-tetrahydrodipicolinate + NAD(+) + H2O = (2S,4S)-4-hydroxy-2,3,4,5-tetrahydrodipicolinate + NADH + H(+). (2) (S)-2,3,4,5-tetrahydrodipicolinate + NADP(+) + H2O = (2S,4S)-4-hydroxy-2,3,4,5-tetrahydrodipicolinate + NADPH + H(+)
- DapD, Tetrahydrodipicolinate N-succinyltransferase (COG2171; EC 2.3.1.117): ELX58_RS03205 (WP_133441722.1, 236 aa)
  (S)-2,3,4,5-tetrahydrodipicolinate + succinyl-CoA + H2O = (S)-2-succinylamino-6-oxoheptanedioate + CoA
- AbgB, N-acetyldiaminopimelate deacetylase (COG1473; EC 3.5.1.47): ELX58_RS03200 (WP_133441720.1, 383 aa)
  N-acetyl-(2S,6S)-2,6-diaminopimelate + H2O = (2S,6S)-2,6-diaminopimelate + acetate
- DapF, Diaminopimelate epimerase (COG0253; EC 5.1.1.7): ELX58_RS03175 (WP_133441715.1, 333 aa)
  (2S,6S)-2,6-diaminopimelate = meso-2,6-diaminopimelate
- LysA, Diaminopimelate decarboxylase (COG0019; EC 4.1.1.20): ELX58_RS03210 (WP_133441723.1, 434 aa)
  meso-2,6-diaminopimelate + H(+) = L-lysine + CO2
Not found in this genome: ARO8 (COG1167), LysX (COG0189), Lys2b (COG3320), Saccharopine reductase (COG1748)
